# Solute transport > carrier-mediated transport > IT superfamily > DASS family > dicarboxylate:malate antiporter (DIT)

Organism: Calamus simplicifolius
Source: MapMan bin assignment (PLAZA 5.0)

Genes assigned to this bin (5):
CALSI_Maker00010852, CALSI_Maker00014495, CALSI_Maker00019896, CALSI_Maker00022873, CALSI_Maker00034025

Identifier: 24.2.7.1.2
Parent bin: Solute transport > carrier-mediated transport > IT superfamily > DASS family
